Cobalamin transport and metabolism - Rhizobium acidisoli
KEGG pathway rad04980
Organism: Rhizobium acidisoli (Prokaryotes > Bacteria > Alphaproteobacteria > Rhizobium)
Derived from the reference map by orthology, which does not show that the pathway is active here.
Class: Organismal Systems > Digestive system

## Interactions and regulation (reference wiring, genes placed by orthology)
  CO657_18305 [MMAB] activates Cob(II)alamin by binding.
  Cobamide coenzyme activates CO657_33665 [MUT].

## Genes
  CO657_18305: cob(I)yrinic acid a,c-diamide adenosyltransferase [K00798; EC 2.5.1.17]
  CO657_33665: methylmalonyl-CoA mutase [K01847; EC 5.4.99.2]
  CO657_13465: methionine synthase [K00548; EC 2.1.1.13]
